Pathway: beta-Lactam resistance - Komagataeibacter saccharivorans
KEGG pathway ksc01501
Organism: Komagataeibacter saccharivorans (Prokaryotes > Bacteria > Alphaproteobacteria > Komagataeibacter)
Genes are placed on KEGG's reference pathway by orthology. The organism may not use every step.
Class: Human Diseases > Drug resistance: antimicrobial

[Interactions and regulation (reference wiring, genes placed by orthology)]
- beta-Lactam antibiotics inhibits mrcA, spoVD, ftsI and the complex of mexB group (mexB, czcA_1, czcA_2, mdtC) + mexA group (mexA, mdtA_1, mdtA_2, mdtA) + tolC group (tolC, oprM_1, oprM_2, oprM_4, oprM_5, oprM_6, ttgI_2, oprM).

[Genes]
- mexA (CD178_00717): Multidrug resistance protein MexA precursor [K03585]
- mdtA_1 (CD178_01533): Multidrug resistance protein MdtA precursor [K03585]
- mdtA_2 (CD178_01818): Multidrug resistance protein MdtA precursor [K03585]
- mdtA (CD178_03022): Multidrug resistance protein MdtA precursor [K03585]
- ftsI (CD178_02139): Peptidoglycan synthase FtsI [K03587; EC 3.4.16.4]
- mrcA (CD178_00992): Penicillin-binding protein 1A [K05366; EC 2.4.99.28, 3.4.16.4]
- spoVD (CD178_00648): Stage V sporulation protein D [K05515; EC 3.4.16.4]
- tolC (CD178_02474): Outer membrane protein TolC precursor [K12340]
- mexB (CD178_00716): Multidrug resistance protein MexB [K18138]
- czcA_1 (CD178_01534): Cobalt-zinc-cadmium resistance protein CzcA [K18138]
- czcA_2 (CD178_01817): Cobalt-zinc-cadmium resistance protein CzcA [K18138]
- mdtC (CD178_03023): Multidrug resistance protein MdtC [K18138]
- oprM_1 (CD178_00282): Outer membrane protein OprM precursor [K18139]
- oprM_2 (CD178_00715): Outer membrane protein OprM precursor [K18139]
- oprM_4 (CD178_01532): Outer membrane protein OprM precursor [K18139]
- oprM_5 (CD178_01819): Outer membrane protein OprM precursor [K18139]
- oprM_6 (CD178_01861): Outer membrane protein OprM precursor [K18139]
- ttgI_2 (CD178_02512): Toluene efflux pump outer membrane protein TtgI precursor [K18139]
- oprM (CD178_03021): Outer membrane protein OprM precursor [K18139]
